Formaldehyde degradation in Mesorhizobium australicum

Class: One-carbon metabolism. Proteins placed by automatic annotation (unreviewed entries).

Sub-pathway: formate from formaldehyde (glutathione route)
Step 1 of 3: S-(hydroxymethyl)glutathione synthase (EC 4.4.1.22). Genes: gfa (SAMN02982922_0403, A0A1X7MPC1)
  S-(hydroxymethyl)glutathione = glutathione + formaldehyde [RHEA:22488]
